Organism: Roseovarius indicus. Proteins placed by automatic annotation (unreviewed entries).

Member: anhydro-N-acetylmuramic acid kinase (EC 2.7.1.170). Genes: anmK (XM52_09530, A0A0T5PAT5)
  1,6-anhydro-N-acetyl-beta-muramate + ATP + H2O = N-acetyl-D-muramate 6-phosphate + ADP + H(+) [RHEA:24952]

Pathway: peptidoglycan recycling (cell wall biogenesis) in Roseovarius indicus.
